Organism: Utricularia gibba
Source: PlantRegMap
Method: promoter motif matches that lie in conserved elements or pass the FunTFBS conservation filter

Targets with a functional binding site (FunTFBS) (3):
Scf00132.g9964, Scf00132.g9965, Scf00020.g2790

Targets with a motif in a conserved element (33):
Scf00104.g8680, Scf00187.g11908, Scf00180.g11687, Scf00302.g15046, Scf00104.g8679, Scf00037.g4397, Scf00157.g10904, Scf00167.g11284, Scf00028.g3545, Scf00619.g20137, Scf00120.g9445, Scf00072.g6874, Scf00187.g11876, Scf00066.g6590, Scf00900.g22599, Scf00262.g14070, Scf00695.g20885, Scf00373.g16488, Scf00201.g12377, Scf00888.g22504, Scf00342.g15868, Scf00415.g17282, Scf00230.g13287, Scf00021.g2907, Scf00397.g16946,
Scf00167.g11283, Scf00144.g10397, Scf00397.g16947, Scf00415.g17283, Scf00022.g3037, Scf00025.g3280, Scf00021.g2906, Scf00214.g12797

Regulon: Scf00227.g13189 targets
